Organism: Azotobacter vinelandii DJ. Proteins placed by automatic annotation (unreviewed entries).

Sub-pathway: L-cysteine from L-serine
Step 1 of 2: serine O-acetyltransferase (EC 2.3.1.30). Genes: cysE2 (Avin_40420, C1DE70)
  L-serine + acetyl-CoA = O-acetyl-L-serine + CoA [RHEA:24560]
Step 2 of 2: cysteine synthase (EC 2.5.1.47). Genes: cysK (Avin_32850, C1DPM1), cysM (Avin_37080, C1DRX9)
  O-acetyl-L-serine + hydrogen sulfide = L-cysteine + acetate [RHEA:14829]

Pathway: L-cysteine biosynthesis (amino-acid biosynthesis) in Azotobacter vinelandii DJ.
